L-methionine biosynthesis via salvage pathway in Qipengyuania flava

Class: Amino-acid biosynthesis. Proteins placed by automatic annotation (unreviewed entries).

Sub-pathway: S-methyl-5-thio-alpha-D-ribose 1-phosphate from S-methyl-5'-thioadenosine (phosphorylase route)
Step 1 of 1: S-methyl-5'-thioadenosine phosphorylase (EC 2.4.2.28). Genes: mtnP (EKJ_06200, A0A222EZE7)
  S-methyl-5'-thioadenosine + phosphate = 5-(methylsulfanyl)-alpha-D-ribose 1-phosphate + adenine [RHEA:11852]
